MapMan bin: Protein modification > lipidation > glycophosphatidylinositol (GPI) anchor addition > GPI pre-assembly > mannosyltransferase-II (PIG-V)
Species: Aquilegia oxysepala
Database: MapMan bin assignment (PLAZA 5.0)
Identifier: 18.3.4.1.4
Parent bin: Protein modification > lipidation > glycophosphatidylinositol (GPI) anchor addition > GPI pre-assembly

Genes assigned to this bin (1):
- Aqoxy7G00472
